MapMan bin: Protein modification > targeting peptide maturation > endomembrane system > SPC endoplasmic signal peptidase complex > component SPCs1
Species: Schrenkiella parvula
Database: MapMan bin assignment (PLAZA 5.0)
Identifier: 18.11.1.1.2
Parent bin: Protein modification > targeting peptide maturation > endomembrane system > SPC endoplasmic signal peptidase complex

Genes assigned to this bin (3):
- Sp3g12740
- Sp7g35820
- SpUn0131_0010
